Pentose phosphate pathway in Oryzias sinensis

Class: Carbohydrate degradation. Proteins placed by automatic annotation (unreviewed entries).

Sub-pathway: D-glyceraldehyde 3-phosphate and beta-D-fructose 6-phosphate from D-ribose 5-phosphate and D-xylulose 5-phosphate (non-oxidative stage)
Step 2 of 3: transaldolase (EC 2.2.1.2). Genes: ENSOSIG00000019098.1 (A0A8C7Z5R8)
  D-sedoheptulose 7-phosphate + D-glyceraldehyde 3-phosphate = D-erythrose 4-phosphate + beta-D-fructose 6-phosphate [RHEA:17053]

Sub-pathway: D-ribulose 5-phosphate from D-glucose 6-phosphate (oxidative stage)
Step 1 of 3: glucose-6-phosphate dehydrogenase (NADP(+)) (EC 1.1.1.49); glucose-6-phosphate dehydrogenase [NAD(P)(+)] (EC 1.1.1.363). Genes: ENSOSIG00000007683.1 (A0A8C7XGK6), ENSOSIG00000019376.1 (A0A8C7ZAX6)
  D-glucose 6-phosphate + NADP(+) = 6-phospho-D-glucono-1,5-lactone + NADPH + H(+) [RHEA:15841]
Step 2 of 3: 6-phosphogluconolactonase (EC 3.1.1.31). Genes: ENSOSIG00000015871.1 (A0A8C7YM30)
  6-phospho-D-glucono-1,5-lactone + H2O = 6-phospho-D-gluconate + H(+) [RHEA:12556]

Not placed at a step:
Other members. Genes: ENSOSIG00000010391.1 (A0A8C7XVJ0), ENSOSIG00000018601.1 (A0A8C7Z4F4)
